Organism: Arabidopsis thaliana
Source: PlantRegMap

Targets with a motif in open or footprinted chromatin (208):
AT2G32140, AT3G15115, NIT1, AT1G15630, AT2G37130, AT1G28570, TBP2, AT5G14710, ZAR1, GT72B1, AT5G06280, HOL1, AT3G13650, OMTF3, AT5G23910, AT3G25600, CEP1, AT1G53200, AT4G21640, AT4G39600, AT2G33400, NEK2, AT5G21280, ICK5, SAG13,
XDH2, AT4G01020, AT1G13448, ATI1, AT2G43630, UBC22, AT4G20000, AT5G65650, PFK1, THO1, OFP15, AT2G46360, AT3G13672, AT1G49850, AT5G54240, OFP18, AT4G33740, RNS1, AT2G44380, AT5G08510, AT5G18130, AT5G52490, AT1G79660, AT1G27670, AT1G28580,
BAG5, AT3G03000, AT2G22941, NiaP, RPT1A, AT1G33480, AT1G01230, GSTU3, AT1G03982, AT1G68620, MIR163, LINC3, HO2, AT5G41100, MAC5C, NAC3, AT3G04140, FC2, ARF11, UMAMIT46, AT1G19190, FBH3, AT1G14240, AT1G75070, MOB1-like,
AT5G03010, AT1G72480, ATG12A, AT1G26773, AT1G28660, UBQ10, AT4G14490, VCS, AT4G36500, AT3G23690, AT4G14500, ATPC1, PYK10, BAM3, AT5G40690, GDI2, SCPL11, AT3G17060, AT5G27340, AT1G57770, AT5G18260, AT5G19740, AT3G07900, AT1G61930, AT4G35785,
PGR5, BGLU9, AT3G53402, CS26, AT4G21630, AT5G45275, RLP30, FOLK, AT4G26255, AT3G21610, ARD3, TBL10, AT5G02350, AT4G30260, AT3G10090, AT1G10850, AT3G26480, AT1G51402, AT1G23050, WLIM1, AT1G52000, AT2G31560, AT1G56020, NAC6, AT3G25590,
AT5G09850, scpl20, AT5G50760, AT3G62200, HB-2, ASL1, AT2G45990, BDG1, GL22, AT1G59950, SNF7.1, AT2G37910, AT5G48290, LAX3, PLDP1, CARB, AT3G05810, XCT, UMAMIT47, AT1G01260, AT4G34910, AT2G42425, AT2G23780, GSTZ2, PFK7,
AT1G61795, DIN4, AT1G07650, AT3G53400, CAT3, AT5G24313, DGD2, AT5G10770, BGLU25, RCAR3, AT1G52730, AT2G33360, AT2G03550, G18F, AT2G15580, AT1G72510, AT3G14067, AT4G14650, 2-Cys Prx B, AT2G35170, AT5G05180, IAGLU, AT5G55140, Cand2, GLU2,
AT5G03345, AT4G23050, MEF3, AT3G50280, ASP4, AGP2, AT2G43150, AT5G11600, AT5G27330, AT5G01175, LBD37, AT4G35270, MHX, AT5G60370, CYP96A4, SBE2.1, CCL, EHD1, AT1G76280, AT5G07020, AT5G49280, AT1G49500, HOS3-1, AT1G57980, AT5G58920,
AT2G46150, SNRK2.2, OPT6, AT3G52040, AT3G52050, AT5G61970, CYP71B19, ASG5

Regulon: HB20 targets
Transcription factor gene: AT3G01220
